C5-Branched dibasic acid metabolism - Gluconobacter thailandicus
KEGG pathway gti00660
Organism: Gluconobacter thailandicus (Prokaryotes > Bacteria > Alphaproteobacteria > Gluconobacter)
Derived from the reference map by orthology, which does not show that the pathway is active here.
Class: Metabolism > Carbohydrate metabolism

[Isoleucine biosynthesis, pyruvate => 2-oxobutanoate (module M00535, partly present)]
1. Pyruvate => (R)-2-Methylmalate. Reaction R07399. No gene is listed for this step.
2. (R)-2-Methylmalate <=> 2-Methylmaleate. (R)-2-Methylmalate <=> 2-Methylmaleate + H2O (R03896, EC 4.2.1.35). Catalysed by 3-isopropylmalate/(R)-2-methylmalate dehydratase large subunit: leuC (FXF46_00375); 3-isopropylmalate/(R)-2-methylmalate dehydratase small subunit: leuD (FXF46_00370).
3. 2-Methylmaleate <=> D-erythro-3-Methylmalate. 2-Methylmaleate + H2O <=> D-erythro-3-Methylmalate (R03898, EC 4.2.1.35). Catalysed by 3-isopropylmalate/(R)-2-methylmalate dehydratase large subunit: leuC; 3-isopropylmalate/(R)-2-methylmalate dehydratase small subunit: leuD.
4. D-erythro-3-Methylmalate <=> 2-Oxobutanoate. 2-Oxobutanoate + CO2 + NADH + H+ <=> D-erythro-3-Methylmalate + NAD+ (R00994, EC 1.1.1.85). Catalysed by 3-isopropylmalate dehydrogenase: leuB (FXF46_00365).

[Further reactions]
* Pyruvate => (S)-2-Acetolactate. (S)-2-Acetolactate + CO2 <=> 2 Pyruvate (R00226, EC 2.2.1.6). Catalysed by acetolactate synthase I/II/III large subunit: ilvB (FXF46_05875); acetolactate synthase I/III small subunit: ilvN (FXF46_05880).
